2-deoxy-D-ribose 1-phosphate degradation in Dictyobacter kobayashii

Class: Carbohydrate degradation. Proteins placed by automatic annotation (unreviewed entries).

Sub-pathway: D-glyceraldehyde 3-phosphate and acetaldehyde from 2-deoxy-alpha-D-ribose 1-phosphate
Step 2 of 2: deoxyribose-phosphate aldolase (EC 4.1.2.4). Genes: deoC_1 (KDK_38530, A0A402ALR9)
  2-deoxy-D-ribose 5-phosphate = D-glyceraldehyde 3-phosphate + acetaldehyde [RHEA:12821]
